A KEGG organism pathway
Organism: Paraconexibacter sp. AEG42_29 (Prokaryotes > Bacteria > Actinomycetota > Paraconexibacter)
Genes are placed on KEGG's reference pathway by orthology. The organism may not use every step.
Only part of this genome's gene assignments is listed here.

Reaction sequence 1 (genes listed for only part of it):
1. Pimeloyl-[acyl-carrier protein] => 8-Amino-7-oxononanoate. Reaction R10124.
2. New starting compound: Pimeloyl-CoA => 8-Amino-7-oxononanoate. Reaction R03210.
3. 8-Amino-7-oxononanoate => 7,8-Diaminononanoate. S-Adenosyl-L-methionine + 8-Amino-7-oxononanoate <=> S-Adenosyl-4-methylthio-2-oxobutanoate + 7,8-Diaminononanoate (R03231, EC 2.6.1.62). Catalysed by adenosylmethionine---8-amino-7-oxononanoate aminotransferase: bioA (DSM112329_00731).
4. 7,8-Diaminononanoate => Dethiobiotin. ATP + 7,8-Diaminononanoate + CO2 <=> ADP + Orthophosphate + Dethiobiotin (R03182, EC 6.3.3.3). Catalysed by dethiobiotin synthetase: bioD (DSM112329_01402).
5. Dethiobiotin => Biotin. Dethiobiotin + Sulfur donor + 2 S-Adenosyl-L-methionine + 2 e- + 2 H+ <=> Biotin + 2 L-Methionine + 2 5'-Deoxyadenosine (R01078, EC 2.8.1.6). Catalysed by biotin synthase: bioB (DSM112329_01404).

Further reactions:
Malonyl-[acp] methyl ester => 3-Ketoglutaryl-[acp] methyl ester. Malonyl-[acp] methyl ester + Malonyl-[acyl-carrier protein] <=> 3-Ketoglutaryl-[acp] methyl ester + CO2 + Acyl-carrier protein (R10115, EC 2.3.1.179). Catalysed by 3-oxoacyl-[acyl-carrier-protein] synthase II: fabF (DSM112329_04449).
3-Ketoglutaryl-[acp] methyl ester => 3-Hydroxyglutaryl-[acp] methyl ester. 3-Ketoglutaryl-[acp] methyl ester + NADPH + H+ <=> 3-Hydroxyglutaryl-[acp] methyl ester + NADP+ (R10116, EC 1.1.1.100). Catalysed by 3-oxoacyl-[acyl-carrier protein] reductase: DSM112329_01252.
Glutaryl-[acp] methyl ester => 3-Ketopimeloyl-[acp] methyl ester. Glutaryl-[acp] methyl ester + Malonyl-[acyl-carrier protein] <=> 3-Ketopimeloyl-[acp] methyl ester + CO2 + Acyl-carrier protein (R10119, EC 2.3.1.179). Catalysed by 3-oxoacyl-[acyl-carrier-protein] synthase II: fabF.
3-Ketopimeloyl-[acp] methyl ester => 3-Hydroxypimeloyl-[acp] methyl ester. 3-Ketopimeloyl-[acp] methyl ester + NADPH + H+ <=> 3-Hydroxypimeloyl-[acp] methyl ester + NADP+ (R10120, EC 1.1.1.100). Catalysed by 3-oxoacyl-[acyl-carrier protein] reductase: DSM112329_01252.
8-Amino-7-(carboxyamino)nonanoate => Dethiobiotin. 8-Amino-7-(carboxyamino)nonanoate + ATP <=> Dethiobiotin + ADP + Orthophosphate (R12934, EC 6.3.3.3). Catalysed by dethiobiotin synthetase: bioD.
Biotin => Biotinyl-5'-AMP. ATP + Biotin <=> Diphosphate + Biotinyl-5'-AMP (R01074, EC 6.3.4.15). Catalysed by BirA family transcriptional regulator, biotin operon repressor / biotin---[acetyl-CoA-carboxylase] ligase: birA (DSM112329_05282).
Biotinyl-5'-AMP => Holo-[carboxylase]. Biotinyl-5'-AMP + Apo-[carboxylase] <=> AMP + Holo-[carboxylase] (R05145, EC 6.3.4.15). Catalysed by BirA family transcriptional regulator, biotin operon repressor / biotin---[acetyl-CoA-carboxylase] ligase: birA.

The pathway described above: Biotin metabolism - Paraconexibacter sp. AEG42_29
KEGG pathway parq00780
Class: Metabolism > Metabolism of cofactors and vitamins

Biotin (vitamin H or vitamin B7) is the essential cofactor of biotin-dependent carboxylases, such as pyruvate carboxylase and acetyl-CoA carboxylase. Mammals cannot synthesize biotin, while in bacteria, fungi, and plants it is synthesized from pimelate thioester through different pathways. In E. coli and many organisms, pimelate thioester is derived from malonyl-ACP. The pathway starts with the methylation to malonyl-ACP methyl ester, followed by the fatty acid chain elongation cycle to form pimeloyl-ACP methyl ester, which is then demethylated to form pimeloyl-ACP. Pimeloyl-ACP is converted to biotin through the final four steps in the biotin bicyclic ring assembly, which are conserved among biotin-producing organisms. In B. subtilis, biotin is derived from pimeloyl-ACP formed by oxidative cleavage of long-chain acyl-ACPs. Some bacteria synthesize biotin from pimeloyl-CoA derived from pimelate. Biotin is covalently attached to biotin-dependent carboxylase by biotin protein ligase, also known as holocarboxylase synthase in mammals, to form an active holocarboxylase. After degradation of the biotinylated carboxylase into biocytin, it is further degraded by biotinidase to release free biotin, which is recycled in holocarboxylase synthesis. Biotin is catabolized by beta-oxidation of the valeric acid side chain or oxidation of sulfur in the heterocyclic ring.
